Pathway: Naphthalene degradation - Brucella suis 1330
KEGG pathway bsi00626
Organism: Brucella suis 1330 (Prokaryotes > Bacteria > Alphaproteobacteria > Brucella)
Genes are placed on KEGG's reference pathway by orthology. The organism may not use every step.
Class: Metabolism > Xenobiotics biodegradation and metabolism

Reactions
  1-Hydroxymethylnaphthalene => 1-Naphthaldehyde. 1-Hydroxymethylnaphthalene + NAD+ <=> 1-Naphthaldehyde + NADH + H+ (R06917, EC 1.1.1.1). Catalysed by alcohol dehydrogenase, propanol-preferring: BS1330_I0203, BS1330_I1057.
  (2-Naphthyl)methanol => 2-Naphthaldehyde. (2-Naphthyl)methanol + NAD+ <=> 2-Naphthaldehyde + NADH + H+ (R06927, EC 1.1.1.1). Catalysed by alcohol dehydrogenase, propanol-preferring: BS1330_I0203, BS1330_I1057.

Compounds on the reference map, across all species
Catechol; Succinyl-CoA; 2,5-Dihydroxybenzoate; Salicylate; Naphthalene; (2-Naphthyl)methanol; 2,3-Dihydroxytoluene; Naphthalene-1,2-diol; 1-Hydroxy-2-naphthoate; cis-1,2-Dihydronaphthalene-1,2-diol; Salicylaldehyde; trans-o-Hydroxybenzylidenepyruvate; 2-Hydroxychromene-2-carboxylate; 4-Methylcatechol; 1-Methylnaphthalene; cis-1,2-Dihydroxy-1,2-dihydro-8-methylnaphthalene; 1,2-Dihydroxy-8-methylnaphthalene; 2-Hydroxy-8-methylchromene-2-carboxylate; 2-Hydroxy-3-methylbenzalpyruvate; 3-Methylsalicylaldehyde; 3-Methylsalicylate; 1-Hydroxymethylnaphthalene; 1-Naphthaldehyde; 1-Naphthoic acid; cis-1,2-Dihydroxy-1,2-dihydro-8-carboxynaphthalene; 1,2-Dihydroxy-8-carboxynaphthalene; 2-Carboxy-2-hydroxy-8-carboxychromene; 2-Hydroxy-3-carboxybenzalpyruvate; 3-Formylsalicylic acid; 2-Hydroxyisophthalic acid; 2-Methylnaphthalene; 2-Naphthaldehyde; 4-Formylsalicylic acid; 2-Naphthoic acid; cis-1,2-Dihydroxy-1,2-dihydro-7-methylnaphthalene; 4-Methylsalicylate; cis-1,2-Dihydroxy-1,2-dihydro-7-hydroxymethylnaphthalene; 1,2-Dihydroxy-7-hydroxymethylnaphthalene; 2-Hydroxy-7-hydroxymethylchromene-2-carboxylate; 2-Hydroxy-4-hydroxymethylbenzalpyruvate; 4-Hydroxymethylsalicylaldehyde; 4-Hydroxymethylsalicylate; 4-Hydroxymethylcatechol; 5,6,7,8-Tetrahydro-2-naphthoic acid; cis-2-Carboxycyclohexyl-acetic acid; Decahydro-2-naphthoic acid; Tetralin; 2-Naphtylmethylsuccinic acid; Naphthyl-2-methyl-succinyl-CoA; Naphthyl-2-methylene-succinyl-CoA; Naphthyl-2-hydroxymethyl-succinyl CoA; Naphthyl-2-oxomethyl-succinyl-CoA; 2-Naphthoyl-CoA; 1,6-Naphthalenedisulfonic acid; 2,6-Naphthalenedisulfonic acid; 1,2-Dihydroxynaphthalene-6-sulfonate; (Z)-4-(2-Hydroxy-5-sulfonatophenyl)-2-oxo-3-butenoate; 5-Sulfosalicylate; 1-Naphthalenesulfonic acid; 2-Naphthalenesulfonic acid

Related pathways
  Tyrosine metabolism; Benzoate degradation; Xylene degradation
